Organism: Cavenderia fasciculata. Proteins placed by automatic annotation (unreviewed entries).

Other members. Genes: gchA (DFA_06191, F4PKC9)

Pathway: 7,8-dihydroneopterin triphosphate biosynthesis (cofactor biosynthesis) in Cavenderia fasciculata.
